MapMan bin: Lipid metabolism > glycerolipid metabolism > glycerolipid degradation > phospholipase activities > phospholipase A1 activities > phosphatidylglycerol lipase (PLIP1)
Species: Physcomitrium patens
Database: MapMan bin assignment (MapMan store resource 542)
Identifier: 5.2.10.2.1.3
Parent bin: Lipid metabolism > glycerolipid metabolism > glycerolipid degradation > phospholipase activities > phospholipase A1 activities

Genes assigned to this bin (5):
pp3c5_23710v3.1, pp3c25_7460v3.1, pp3c5_21240v3.1, pp3c9_14130v3.1, pp3c2_530v3.1
